Nitrotoluene degradation - Novosphingobium resinovorum
KEGG pathway nre00633
Organism: Novosphingobium resinovorum (Prokaryotes > Bacteria > Alphaproteobacteria > Novosphingobium)
The steps and any description are KEGG's general ones. This genome's genes are matched to them by orthology.
Class: Metabolism > Xenobiotics biodegradation and metabolism

Reactions
  Trinitrotoluene => 4-Hydroxylamino-2,6-dinitrotoluene. Trinitrotoluene + 2 NADPH + 2 H+ <=> 4-Hydroxylamino-2,6-dinitrotoluene + 2 NADP+ + H2O (R08014, EC 1.-.-.-). Catalysed by N-ethylmaleimide reductase: BES08_26055, BES08_18400.
  Trinitrotoluene => 4-Hydroxylamino-2,6-dinitrotoluene. Trinitrotoluene + 2 NADH + 2 H+ <=> 4-Hydroxylamino-2,6-dinitrotoluene + 2 NAD+ + H2O (R08017, EC 1.-.-.-). Catalysed by N-ethylmaleimide reductase: BES08_26055, BES08_18400.
  Trinitrotoluene => 2-Hydroxylamino-4,6-dinitrotoluene. Trinitrotoluene + 2 NADH + 2 H+ <=> 2-Hydroxylamino-4,6-dinitrotoluene + 2 NAD+ + H2O (R08042, EC 1.-.-.-). Catalysed by N-ethylmaleimide reductase: BES08_26055, BES08_18400.
